7-cyano-7-deazaguanine biosynthesis in Natrinema saccharevitans

Class: Purine metabolism. Proteins placed by automatic annotation (unreviewed entries).

Member: 7-carboxy-7-deazaguanine synthase (EC 4.3.99.3). Genes: queE (A6E15_11575, A0A1S8AY64)
  6-carboxy-5,6,7,8-tetrahydropterin + H(+) = 7-carboxy-7-carbaguanine + NH4(+) [RHEA:27974]
Member: 7-cyano-7-deazaguanine synthase (EC 6.3.4.20). Genes: queC (A6E15_11580, A0A1S8AXK4)
  7-carboxy-7-carbaguanine + NH4(+) + 2 ATP = 7-cyano-7-carbaguanine + 2 AMP + 2 diphosphate + 2 H(+) [RHEA:27982]
